A KEGG organism pathway
Organism: Candidiatus Paracoxiella cheracis (Prokaryotes > Bacteria > other Gammaproteobacteria > Paracoxiella)
The steps and any description are KEGG's general ones. This genome's genes are matched to them by orthology.
Only part of this genome's gene assignments is listed here.

Reaction sequence 1
1. Pyruvate + Thiamin diphosphate => 2-(alpha-Hydroxyethyl)thiamine diphosphate. Pyruvate + Thiamin diphosphate <=> 2-(alpha-Hydroxyethyl)thiamine diphosphate + CO2 (R00014, EC 1.2.4.1). Catalysed by pyruvate dehydrogenase E1 component: aceE (ACJMKR_09180).
2. 2-(alpha-Hydroxyethyl)thiamine diphosphate + Enzyme N6-(lipoyl)lysine <=> [Dihydrolipoyllysine-residue acetyltransferase] S-acetyldihydrolipoyllysine + Thiamin diphosphate (R03270, EC 1.2.4.1). Catalysed by pyruvate dehydrogenase E1 component: aceE.
3. [Dihydrolipoyllysine-residue acetyltransferase] S-acetyldihydrolipoyllysine <=> Acetyl-CoA + Enzyme N6-(dihydrolipoyl)lysine. Acetyl-CoA + Enzyme N6-(dihydrolipoyl)lysine <=> CoA + [Dihydrolipoyllysine-residue acetyltransferase] S-acetyldihydrolipoyllysine (R02569, EC 2.3.1.12). Catalysed by pyruvate dehydrogenase E2 component (dihydrolipoyllysine-residue acetyltransferase): aceF (ACJMKR_09175).
  Alternative to steps 1-3: Pyruvate => Acetyl-CoA. Pyruvate + CoA + NAD+ <=> Acetyl-CoA + CO2 + NADH + H+ (R00209, EC 1.2.1.104). Catalysed by pyruvate dehydrogenase E1 component: aceE; dihydrolipoyl dehydrogenase: lpdA (ACJMKR_09170); pyruvate dehydrogenase E2 component (dihydrolipoyllysine-residue acetyltransferase): aceF.
4. Enzyme N6-(dihydrolipoyl)lysine <=> Enzyme N6-(lipoyl)lysine. Enzyme N6-(dihydrolipoyl)lysine + NAD+ <=> Enzyme N6-(lipoyl)lysine + NADH + H+ (R07618, EC 1.8.1.4). Catalysed by dihydrolipoyl dehydrogenase: lpdA.

Further reactions
  Phosphoenolpyruvate => Pyruvate. ATP + Pyruvate <=> ADP + Phosphoenolpyruvate (R00200, EC 2.7.1.40). Catalysed by pyruvate kinase: pyk (ACJMKR_00890).
  Acetyl-CoA => Malonyl-CoA. ATP + Acetyl-CoA + HCO3- <=> ADP + Orthophosphate + Malonyl-CoA (R00742, EC 6.4.1.2). Catalysed by acetyl-CoA carboxylase, biotin carboxylase subunit: accC (ACJMKR_10485); acetyl-CoA carboxylase carboxyl transferase subunit beta: accD (ACJMKR_03725); acetyl-CoA carboxylase biotin carboxyl carrier protein: accB (ACJMKR_10490).
  Phosphoenolpyruvate => Pyruvate. Nucleoside triphosphate + Pyruvate <=> NDP + Phosphoenolpyruvate (R02320, EC 2.7.1.40). Catalysed by pyruvate kinase: pyk.
  (S)-Malate <=> Fumarate. (S)-Malate <=> Fumarate + H2O (R01082, EC 4.2.1.2). Catalysed by fumarate hydratase, class II: fumC (ACJMKR_05045).
  (R)-S-Lactoylglutathione => (R)-Lactate. (R)-S-Lactoylglutathione + H2O <=> Glutathione + (R)-Lactate (R01736, EC 3.1.2.6). Catalysed by hydroxyacylglutathione hydrolase: gloB (ACJMKR_01845).
  (R)-S-Lactoylglutathione <=> Methylglyoxal. (R)-S-Lactoylglutathione <=> Glutathione + Methylglyoxal (R02530, EC 4.4.1.5). Catalysed by lactoylglutathione lyase: gloA (ACJMKR_05420).

Name of this pathway: Pyruvate metabolism - Candidiatus Paracoxiella cheracis
KEGG pathway cchr00620
Class: Metabolism > Carbohydrate metabolism

Modules complete in this genome
  Pyruvate oxidation, pyruvate => acetyl-CoA (M00307)
